Na+-translocating NADH dehydrogenase in Rivularia PCC 7116

Genome GCF_000316665.1 (Cyanobacteriota); 1 of 7 orthologous groups present.

- NqrB, Na+-transporting NADH:ubiquinone oxidoreductase, subunit NqrB (COG1805; EC 7.2.1.1): RIV7116_RS32935 (WP_015122685.1, 278 aa)
  a ubiquinone + n Na(+)(in) + NADH + H(+) = a ubiquinol + n Na(+)(out) + NAD(+)
Not found in this genome: NqrA (COG1726), NqrC (COG2869), NqrD (COG1347), NqrE (COG2209), NqrF (COG2871), NqrM (COG2991)
